One subsystem of phaeogem Pylaiella littoralis, a genome-scale metabolic model of Pylaiella littoralis: 4 reactions and 8 genes.

1. IMP 1,2-hydrolase (decyclizing)
   IMP + H2O <-> 5-formamido-1-(5-phospho-D-ribosyl)-imidazole-4-carboxamide  (cytosol)
   Genes: P_littoralis_Contig134_47_2

2. 10-Formyltetrahydrofolate:5'-phosphoribosyl-5-amino-4-
   an N10-formyltetrahydrofolate + 5-amino-1-(5-phospho-D-ribosyl)imidazole-4-carboxamide <-> a tetrahydrofolate + 5-formamido-1-(5-phospho-D-ribosyl)-imidazole-4-carboxamide  (cytosol)
   Genes: P_littoralis_Contig134_47_2

3. 1-(5-Phosphoribosyl)-5-amino-4-carboxyimidazole:L-aspartate ligase
   ATP + 5-amino-1-(5-phospho-D-ribosyl)imidazole-4-carboxylate + L-aspartate -> H+ + ADP + phosphate + 5'-phosphoribosyl-4-(N-succinocarboxamide)-5-aminoimidazole  (cytosol)
   Genes: (P_littoralis_Contig63_118_2) or (P_littoralis_Contig1501_2_1 and P_littoralis_Contig158_109_1) or (P_littoralis_Contig158_109_1)

4. 1-(5'-Phosphoribosyl)-5-amino-4-(N-succinocarboxamide)-imidazole
   5'-phosphoribosyl-4-(N-succinocarboxamide)-5-aminoimidazole -> fumarate + 5-amino-1-(5-phospho-D-ribosyl)imidazole-4-carboxamide  (cytosol)
   Genes: (P_littoralis_Contig292_30_3) or (P_littoralis_Contig9_203_10) or (P_littoralis_Contig9_197_1) or (P_littoralis_Contig490_6_1)

Subsystem: inosine-5'-phosphate biosynthesis I